Cell cycle organisation > mitosis and meiosis > meiotic recombination > meiotic crossover > FANCM-MHF DNA remodeling complex
Coffea canephora, MapMan bin assignment (PLAZA 5.0)

Identifier: 13.3.5.5.4
Parent bin: Cell cycle organisation > mitosis and meiosis > meiotic recombination > meiotic crossover
Child terms with annotated genes: Cell cycle organisation > mitosis and meiosis > meiotic recombination > meiotic crossover > FANCM-MHF DNA remodeling complex > DNA translocase component FANCM (1); Cell cycle organisation > mitosis and meiosis > meiotic recombination > meiotic crossover > FANCM-MHF DNA remodeling complex > component MHF1 (1); Cell cycle organisation > mitosis and meiosis > meiotic recombination > meiotic crossover > FANCM-MHF DNA remodeling complex > component MHF2 (1)

Cell cycle organisation > mitosis and meiosis > meiotic recombination > meiotic crossover > FANCM-MHF DNA remodeling complex > DNA translocase component FANCM (1):
Cc00_g06540

Cell cycle organisation > mitosis and meiosis > meiotic recombination > meiotic crossover > FANCM-MHF DNA remodeling complex > component MHF1 (1):
- Cc04_g05890

Cell cycle organisation > mitosis and meiosis > meiotic recombination > meiotic crossover > FANCM-MHF DNA remodeling complex > component MHF2 (1):
- Cc04_g10870
